A KEGG organism pathway
Organism: Cellvibrio sp. PSBB006 (Prokaryotes > Bacteria > other Gammaproteobacteria > Cellvibrio)
Derived from the reference map by orthology, which does not show that the pathway is active here.

[Reactions]
- Digalactosylceramide => Galactosylceramide. Digalactosylceramide + H2O <=> Galactosylceramide + D-Galactose (R04019, EC 3.2.1.22). Catalysed by alpha-galactosidase: CBR65_15165, CBR65_18810, CBR65_18855.
- Lactosylceramide => Glucosylceramide. Lactosylceramide + H2O <=> Glucosylceramide + D-Galactose (R03355, EC 3.2.1.23). Catalysed by beta-galactosidase: CBR65_16175.
- Gangliotriaosylceramide-II3 sulfate => Lactosylceramide sulfate. Gangliotriaosylceramide-II3 sulfate + H2O <=> Lactosylceramide sulfate + N-Acetyl-D-galactosamine (R12963, EC 3.2.1.52). Catalysed by hexosaminidase: CBR65_07215, CBR65_11735, CBR65_17630.
- Globoside => alpha-D-Galactosyl-(1->4)-beta-D-galactosyl-(1->4)-beta-D-glucosyl-(1<->1)-ceramide. alpha-D-Galactosyl-(1->4)-beta-D-galactosyl-(1->4)-beta-D-glucosyl-(1<->1)-ceramide + N-Acetyl-D-galactosamine <=> Globoside + H2O (R04184, EC 3.2.1.52). Catalysed by hexosaminidase: CBR65_07215, CBR65_11735, CBR65_17630.
- alpha-D-Galactosyl-(1->4)-beta-D-galactosyl-(1->4)-beta-D-glucosyl-(1<->1)-ceramide => Lactosylceramide. alpha-D-Galactosyl-(1->4)-beta-D-galactosyl-(1->4)-beta-D-glucosyl-(1<->1)-ceramide + H2O <=> D-Galactose + Lactosylceramide (R03618, EC 3.2.1.22). Catalysed by alpha-galactosidase: CBR65_15165, CBR65_18810, CBR65_18855.
- N-Acetyl-D-galactosaminyl-(N-acetylneuraminyl)-D-galactosyl-D-glucosylceramide => GM3. N-Acetyl-D-galactosaminyl-(N-acetylneuraminyl)-D-galactosyl-D-glucosylceramide + H2O <=> GM3 + N-Acetyl-D-galactosamine (R04586, EC 3.2.1.52). Catalysed by hexosaminidase: CBR65_07215, CBR65_11735, CBR65_17630.
- GA2 => Lactosylceramide. GA2 + H2O <=> Lactosylceramide + N-Acetyl-D-galactosamine (R03492, EC 3.2.1.52). Catalysed by hexosaminidase: CBR65_07215, CBR65_11735, CBR65_17630.

Name of this pathway: Sphingolipid metabolism - Cellvibrio sp. PSBB006
KEGG pathway cell00600
Class: Metabolism > Lipid metabolism
